# Cysteine and methionine metabolism - Parvimonas pharyngis G1604
KEGG pathway pphg00270
Organism: Parvimonas pharyngis G1604
Derived from the reference map by orthology, which does not show that the pathway is active here.
Only part of this genome's gene assignments is listed here.
Class: Metabolism > Amino acid metabolism

Cysteine and methionine are sulfur-containing amino acids. Cysteine is synthesized from serine through different pathways in different organism groups. In bacteria and plants, cysteine is converted from serine (via acetylserine) by transfer of hydrogen sulfide. In animals, methionine-derived homocysteine is used as sulfur source and its condensation product with serine (cystathionine) is converted to cysteine. Cysteine is metabolized to pyruvate in multiple routes. Methionine is an essential amino acid, which animals cannot synthesize. In bacteria and plants, methionine is synthesized from aspartate. S-Adenosylmethionine (SAM), synthesized from methionine and ATP, is a methyl group donor in many important transfer reactions including DNA methylation for regulation of gene expression. SAM may also be used to regenerate methionine in the methionine salvage pathway.

Reactions:
L-Methionine => S-Adenosyl-L-methionine. Orthophosphate + Diphosphate + S-Adenosyl-L-methionine <=> ATP + L-Methionine + H2O (R00177, EC 2.5.1.6). Catalysed by S-adenosylmethionine synthetase: metK (ACP4DX_04150).
